Trichosporon asahii var. asahii CBS 8904 (Trias8904)
====================================================

Carbohydrate-active enzymes of this genome, by CAZy family (JGI protein ids).
Taxonomy ID: 1220162
Lineage: cellular organisms; Eukaryota; Opisthokonta; Fungi; Dikarya; Basidiomycota; Agaricomycotina; Tremellomycetes; Trichosporonales; Trichosporonaceae; Trichosporon; Trichosporon asahii; Trichosporon asahii var. asahii
PMID: 23193141
Glycoside Hydrolases (GH) in 98 proteins; GlycosylTransferases (GT) in 68 proteins; Polysaccharide Lyases (PL) in 7 proteins; Carbohydrate Esterases (CE) in 8 proteins; Auxiliary Activitys (AA) in 27 proteins; Carbohydrate-Binding Modules (CBM) in 33 proteins

GH1
  1062
GH2
  7443
  370
  5876
  7242
  3172
GH3
  7097
  6274
  7813
GH5
  2953
  105
  4185
  3171
  1953
  3796
  4871
  130
  3245
  983
  6766
  1847
  7421
  106
GH9
  6372
GH13
  622
  8248
  5533
  7584
GH13+GH133
  779
GH13+GT5
  5200
GH15
  6890
  4734
  6891
GH16
  2064
  1825
  6986
  5404
  2572
  692
GH17
  3649
GH18
  3775
  7473
  4504
  827
  7472
  6197
  2823
GH20
  1018
  6016
GH23
  794
GH24
  3320
  3312
GH29
  4240
GH31
  408
  2976
  1991
  1870
GH32
  699
GH36
  4257
  3518
GH37
  7391
  4143
  4142
  3816
GH38
  253
GH43
  4256
GH47
  2903
  2496
  3929
GH51
  5266
GH63
  4379
GH71
  7022
  314
  7172
  7607
GH72+CBM43
  129
GH79
  7774
GH88
  8418
  4465
GH89
  8045
GH92
  4720
GH114
  413
  7088
GH128
  1259
  5866
  3719
  3993
  6106
  7277
GH135
  414
GH152
  4393
GH195+CBM92
  7301
GHnc
  1060
  654
  2902
GT1
  7914
  6730
  2535
  8316
  7837
  3066
GT2
  4632
  8239
  7974
  5772
  868
  7000
  1583
  6091
  3774
GT3
  4526
GT4
  7891
  7735
  416
  577
  7890
  7423
GT8
  3881
  7631
GT15
  3696
GT17
  3457
GT20
  3322
  7630
GT21
  1596
GT22
  2783
  995
  2885
GT24
  1053
GT31
  7134
  2916
  7091
GT32
  721
  6307
  7150
GT33
  2309
GT35
  1432
GT39
  3897
  6514
  4666
GT47
  2023
GT48
  5589
GT50
  3992
GT58
  4444
GT66
  4588
GT69
  2893
  6495
  6010
  2008
GT71
  6159
  3321
GT76
  6691
GT90
  1914
  804
  7840
  5487
  507
  3805
  713
  7158
GT139
  4372
GTnc
  1722
  3594
PL14
  7384
  3574
  5679
PL35
  4318
PL38
  5390
  8131
  5253
CE4
  7662
  8130
  554
  6946
  7825
CE5
  5353
CE9
  6522
AA1
  401
  4881
  1714
  1564
  871
  3226
AA2
  7171
  5673
AA3
  2118
  2123
  5676
  435
  6216
  6204
  1557
  120
AA4
  4168
AA5
  7880
  6540
  2685
AA6
  3369
AA11
  2827
AA12
  4110
AA14
  477
  7286
  3624
  7285
CBM13
  3563
  5173
  7781
  4777
  907
  8445
  4072
  2764
  6686
  8323
  2295
  8446
  729
  6210
  7031
  8426
  5084
  8449
  7538
  8447
  954
CBM13+CBM13
  5480
CBM18+GH16
  879
CBM21
  6398
  8090
CBM48
  4607
  7500
CBM48+GH13
  6073
CBM50
  4817
CBM50+CBM50
  972
CBM87+CE18
  412